# Virion - Ebolavirus, Lyssavirus and Morbillivirus - Epinephelus fuscoguttatus (brown-marbled grouper)
KEGG pathway efo03265
Organism: Epinephelus fuscoguttatus (brown-marbled grouper) (Eukaryotes > Animals > Fishes > other Teleostei)
Projected from a reference pathway through KEGG orthologs, so not all of it need apply to this organism.
Class: Genetic Information Processing > Information processing in viruses

## Genes
ngfra (125879954): tumor necrosis factor receptor superfamily member 16 [K02583]
ngfrb (125880891): nerve growth factor receptor b [K02583]
nradd (125893652): tumor necrosis factor receptor superfamily member 16 [K02583]
125900063: nicotinic acetylcholine receptor alpha-1 [K04803]
chrna1 (125903135): nicotinic acetylcholine receptor alpha-1 [K04803]
125884972: neural cell adhesion molecule 2-like isoform X1 [K06491]
ncam1b (125888320): neural cell adhesion molecule 1b isoform X1 [K06491]
ncam3 (125893066): neural cell adhesion molecule 1 isoform X1 [K06491]
ncam1a (125898954): neural cell adhesion molecule 1a isoform X1 [K06491]
nectin4a (125883893): nectin-4 [K06593]
nectin4b (125902050): nectin-4 isoform X1 [K06593]
npc1 (125902259): Niemann-Pick C1 protein [K12385]
